# Glycerophospholipid metabolism - Erythrobacteraceae bacterium WH01K
KEGG pathway ebk00564
Organism: Erythrobacteraceae bacterium WH01K (Prokaryotes > Bacteria > Alphaproteobacteria > unclassified Erythrobacteraceae)
Projected from a reference pathway through KEGG orthologs, so not all of it need apply to this organism.
Only part of this genome's gene assignments is listed here.
Class: Metabolism > Lipid metabolism

## Reactions
sn-Glycerol 3-phosphate => 1-Acyl-sn-glycerol 3-phosphate. Acyl phosphate + sn-Glycerol 3-phosphate <=> 1-Acyl-sn-glycerol 3-phosphate + Orthophosphate (R12241, EC 2.3.1.275). Catalysed by acyl phosphate:glycerol-3-phosphate acyltransferase: plsY (PF049_07830).
CDP-diacylglycerol => Phosphatidylglycerophosphate. CDP-diacylglycerol + sn-Glycerol 3-phosphate <=> CMP + Phosphatidylglycerophosphate (R01801, EC 2.7.8.5). Catalysed by CDP-diacylglycerol---glycerol-3-phosphate 3-phosphatidyltransferase: pgsA (PF049_07065).
